Protein lipoylation via endogenous pathway in Desulforapulum autotrophicum HRM2

Class: Protein modification. Proteins placed by automatic annotation (unreviewed entries).

Sub-pathway: protein N(6)-(lipoyl)lysine from octanoyl-[acyl-carrier-protein]
Step 1 of 2: lipoyl(octanoyl) transferase (EC 2.3.1.181). Genes: lipB (HRM2_24960, C0QGU1)
  octanoyl-[ACP] + L-lysyl-[protein] = N(6)-octanoyl-L-lysyl-[protein] + holo-[ACP] + H(+) [RHEA:17665]
Step 2 of 2: lipoyl synthase (EC 2.8.1.8). Genes: lipA (HRM2_24950, C0QGU0)
  [[Fe-S] cluster scaffold protein carrying a second [4Fe-4S](2+) cluster] + N(6)-octanoyl-L-lysyl-[protein] + 2 oxidized [2Fe-2S]-[ferredoxin] + 2 S-adenosyl-L-methionine + 4 H(+) = [[Fe-S] cluster scaffold protein] + N(6)-[(R)-dihydrolipoyl]-L-lysyl-[protein] + 4 Fe(3+) + 2 hydrogen sulfide + 2 5'-deoxyadenosine + 2 L-methionine + 2 reduced [2Fe-2S]-[ferredoxin] [RHEA:16585]
